Gluconeogenesis in Aquarana catesbeiana

Class: Carbohydrate biosynthesis. Proteins placed by automatic annotation (unreviewed entries).

Member: phosphoenolpyruvate carboxykinase (GTP) (EC 4.1.1.32). Genes: AB205_0146580 (A0A2G9RME1)
  oxaloacetate + GTP = phosphoenolpyruvate + GDP + CO2 [RHEA:10388]
  L-seryl-[protein] + GTP = O-phospho-L-seryl-[protein] + GDP + H(+) [RHEA:64020]
Member: fructose-bisphosphatase (EC 3.1.3.11). Genes: AB205_0004260 (A0A2G9S463)
  beta-D-fructose 1,6-bisphosphate + H2O = beta-D-fructose 6-phosphate + phosphate [RHEA:11064]
Member: glucose-6-phosphatase (EC 3.1.3.9). Genes: AB205_0167730 (A0A2G9QLR1)
  D-glucose 6-phosphate + H2O = D-glucose + phosphate [RHEA:16689]
Member: triose-phosphate isomerase (EC 5.3.1.1); methylglyoxal synthase (EC 4.2.3.3). Genes: AB205_0079360 (A0A2G9QH21)
  D-glyceraldehyde 3-phosphate = dihydroxyacetone phosphate [RHEA:18585]
  dihydroxyacetone phosphate = methylglyoxal + phosphate [RHEA:17937]
Other members. Genes: AB205_0166690 (A0A2G9P9I0), AB205_0191190 (A0A2G9RB18)
